AMP biosynthesis via de novo pathway in Gimesia algae

Class: Purine metabolism. Proteins placed by automatic annotation (unreviewed entries).

Sub-pathway: AMP from IMP
Step 1 of 2: adenylosuccinate synthase (EC 6.3.4.4). Genes: purA (Pan161_21830, A0A517VC03)
  IMP + L-aspartate + GTP = N(6)-(1,2-dicarboxyethyl)-AMP + GDP + phosphate + 2 H(+) [RHEA:15753]
Step 2 of 2: adenylosuccinate lyase (EC 4.3.2.2). Genes: purB (Pan161_50630, A0A517VK37)
  N(6)-(1,2-dicarboxyethyl)-AMP = fumarate + AMP [RHEA:16853]
  (2S)-2-[5-amino-1-(5-phospho-beta-D-ribosyl)imidazole-4-carboxamido]succinate = 5-amino-1-(5-phospho-beta-D-ribosyl)imidazole-4-carboxamide + fumarate [RHEA:23920]
